Organism: Arabidopsis thaliana
Source: MapMan bin assignment (Mercator4 X4, Ensembl Plants 39)

Genes assigned to this bin (1):
- EMB3012 (embryo defective 3012)

MapMan bin: Protein translocation > nucleus > nucleocytoplasmic transport > nuclear pore complex (NPC) > transmembrane ring > GP210 nucleoporin
Identifier: 23.5.1.1.4.1
Parent bin: Protein translocation > nucleus > nucleocytoplasmic transport > nuclear pore complex (NPC) > transmembrane ring
